# Methane metabolism - Acidipropionibacterium acidipropionici ATCC 4875
KEGG pathway pbo00680
Organism: Acidipropionibacterium acidipropionici ATCC 4875 (Prokaryotes > Bacteria > Actinomycetota > Acidipropionibacterium)
The steps and any description are KEGG's general ones. This genome's genes are matched to them by orthology.
Class: Metabolism > Energy metabolism

Methane is metabolized principally by methanotrophs and methanogens in the global carbon cycle. Methanotrophs consume methane as the only source of carbon, while methanogens produce methane as a metabolic byproduct. Methylotrophs, which are microorganisms that can obtain energy for growth by oxidizing one-carbon compounds, such as methanol and methane, are situated between methanotrophs and methanogens. Methanogens can obtain energy for growth by converting a limited number of substrates to methane under anaerobic conditions. Three types of methanogenic pathways are known: CO2 to methane, methanol to methane, and acetate to methane. Methanogens use 2-mercaptoethanesulfonate (CoM; coenzyme M) as the terminal methyl carrier in methanogenesis and have four enzymes for CoM biosynthesis. Coenzyme B-Coenzyme M heterodisulfide reductase (Hdr), requiring for the final reaction steps of methanogenic pathway, is divided into two types: cytoplasmic HdrABC in most methanogens and membrane-bound HdrED in Methanosarcina species. In methanotrophs and methyltrophs methane is oxidized to form formaldehyde, which is at the diverging point for further oxidation to CO2 for energy source and assimilation for biosynthesis. There are three pathways that convert formaldehyde to C2 or C3 compounds: serine pathway, ribulose monophosphate pathway, and xylulose monophosphate pathway. The first two pathways are found in prokaryotes and the third is found in yeast. As a special case of methylotrophs, various amines can be used as carbon sources in trimethylamine metabolism.

Serine biosynthesis, glycerate-3P => serine (module M00020, complete in this genome):
1) 3-Phospho-D-glycerate => 3-Phosphonooxypyruvate. 3-Phospho-D-glycerate + NAD+ <=> 3-Phosphonooxypyruvate + NADH + H+ (R01513, EC 1.1.1.95). Catalysed by D-3-phosphoglycerate dehydrogenase / 2-oxoglutarate reductase: PACID_08240, PACID_19890, PACID_31600.
2) 3-Phosphonooxypyruvate => O-Phospho-L-serine. O-Phospho-L-serine + 2-Oxoglutarate <=> 3-Phosphonooxypyruvate + L-Glutamate (R04173, EC 2.6.1.52). Catalysed by phosphoserine aminotransferase: PACID_09240.
3) O-Phospho-L-serine => L-Serine. O-Phospho-L-serine + H2O <=> L-Serine + Orthophosphate (R00582, EC 3.1.3.3). Catalysed by phosphoserine phosphatase: PACID_06970.

Formaldehyde assimilation, ribulose monophosphate pathway (module M00345, partly present):
1) D-Ribulose 5-phosphate + Formaldehyde => D-arabino-Hex-3-ulose 6-phosphate. Reaction R05338. No gene is listed for this step.
2) D-arabino-Hex-3-ulose 6-phosphate => D-Fructose 6-phosphate. Reaction R05339. No gene is listed for this step.
3) D-Fructose 6-phosphate => D-Fructose 1,6-bisphosphate. ATP + D-Fructose 6-phosphate <=> ADP + D-Fructose 1,6-bisphosphate (R00756, EC 2.7.1.11). Catalysed by 6-phosphofructokinase 1: PACID_33140; 6-phosphofructokinase 2: pfkB (PACID_04780); ATP-dependent phosphofructokinase / diphosphate-dependent phosphofructokinase: PACID_02270.
4) D-Fructose 1,6-bisphosphate <=> D-Glyceraldehyde 3-phosphate. D-Fructose 1,6-bisphosphate <=> Glycerone phosphate + D-Glyceraldehyde 3-phosphate (R01068, EC 4.1.2.13). Catalysed by fructose-bisphosphate aldolase, class I: PACID_07280; fructose-bisphosphate aldolase, class II: fbaA (PACID_07960), PACID_08260; fructose-bisphosphate aldolase, class I: PACID_31630.

Further reactions:
  Glycine => L-Serine. 5,10-Methylenetetrahydrofolate + Glycine + H2O <=> Tetrahydrofolate + L-Serine (R00945, EC 2.1.2.1). Catalysed by glycine hydroxymethyltransferase: glyA (PACID_08340).
  2-Phospho-D-glycerate <=> Phosphoenolpyruvate. 2-Phospho-D-glycerate <=> Phosphoenolpyruvate + H2O (R00658, EC 4.2.1.11). Catalysed by enolase 1/2/3: PACID_01050, PACID_10000.
  Oxaloacetate => (S)-Malate. (S)-Malate + NAD+ <=> Oxaloacetate + NADH + H+ (R00342, EC 1.1.1.37). Catalysed by malate dehydrogenase: mdh (PACID_24560).
  Acetate <=> Acetyl-CoA. ATP + Acetate + CoA <=> AMP + Diphosphate + Acetyl-CoA (R00235, EC 6.2.1.1). Catalysed by acetyl-CoA synthetase: PACID_13940, PACID_13950.
  (2R)-3-Sulfolactate => 3-Sulfopyruvate. (2R)-3-Sulfolactate + NAD+ <=> 3-Sulfopyruvate + NADH + H+ (R07136, EC 1.1.1.37). Catalysed by malate dehydrogenase: mdh.
  L-Serine => 5,10-Methylenetetrahydromethanopterin. L-Serine + 5,6,7,8-Tetrahydromethanopterin <=> 5,10-Methylenetetrahydromethanopterin + Glycine + H2O (R09099, EC 2.1.2.1). Catalysed by glycine hydroxymethyltransferase: glyA.
  2-Phospho-D-glycerate <=> 3-Phospho-D-glycerate (R01518, EC 5.4.2.11). Catalysed by 2,3-bisphosphoglycerate-dependent phosphoglycerate mutase: PACID_08040, PACID_13140; 2,3-bisphosphoglycerate-dependent phosphoglycerate mutase: PACID_08740.

Modules complete in this genome:
  Serine biosynthesis, glycerate-3P => serine (M00020)
